Arginine and proline metabolism in Micromonospora chersina DSM 44151
Subsystem of EMBL GEMs Micromonospora chersina DSM 44151, a genome-scale metabolic model of Micromonospora chersina DSM 44151. It holds 36 reactions and 35 genes.
The model file names no subsystems; reactions are grouped by the subsystem or pathway that their identifiers have in BiGG, VMH, KEGG or MetaCyc, so a group may be only a fragment of its pathway.

1. Acetylornithine deacetylase, EC 3.5.1.16
   N2-Acetyl-L-ornithine + H2O → Acetate + Ornithine  (cytosol)
   Genes: WP_091321193.1

2. Ornithine carbamoyltransferase, EC 2.1.3.3
   Carbamoyl phosphate + Ornithine ⇌ L-Citrulline + H+ + Phosphate  (cytosol)
   Genes: WP_091309621.1 or WP_091321111.1

3. Argininosuccinate synthase, EC 6.3.4.5
   L-Aspartate + ATP + L-Citrulline → AMP + N(omega)-(L-Arginino)succinate + H+ + Diphosphate  (cytosol)
   Genes: WP_091309613.1

4. Argininosuccinate lyase, EC 4.3.2.1
   N(omega)-(L-Arginino)succinate ⇌ L-Arginine + Fumarate  (cytosol)
   Genes: WP_091309610.1

5. Ornithine cyclodeaminase, EC 4.3.1.12
   Ornithine → Ammonium + L-Proline  (cytosol)
   Genes: WP_091312082.1

6. Proline dehydrogenase, EC 1.5.99.8
   Flavin adenine dinucleotide oxidized + L-Proline → 1-Pyrroline-5-carboxylate + Flavin adenine dinucleotide reduced + H+  (cytosol)
   Genes: WP_091317380.1 or WP_091317591.1

7. 1-pyrroline-5-carboxylate dehydrogenase, EC 1.5.1.12
   1-Pyrroline-5-carboxylate + 2 H2O + Nicotinamide adenine dinucleotide → L-Glutamate + H+ + Nicotinamide adenine dinucleotide - reduced  (cytosol)
   Genes: WP_091313482.1 or WP_091317380.1

8. N-acetylglutamate synthase, EC 2.3.1.1
   Acetyl-CoA + L-Glutamate → N-Acetyl-L-glutamate + Coenzyme A + H+  (cytosol)
   Genes: WP_091309630.1 or WP_091313891.1

9. Acetylglutamate kinase, EC 2.7.2.8
   N-Acetyl-L-glutamate + ATP → N-Acetyl-L-glutamyl 5-phosphate + ADP  (cytosol)
   Genes: WP_091309627.1

10. N-acetyl-g-glutamyl-phosphate reductase, EC 1.2.1.38
   N-Acetyl-L-glutamate 5-semialdehyde + Nicotinamide adenine dinucleotide phosphate + Phosphate ⇌ N-Acetyl-L-glutamyl 5-phosphate + H+ + Nicotinamide adenine dinucleotide phosphate - reduced  (cytosol)
   Genes: WP_091309634.1

11. Acetylornithine transaminase, EC 2.6.1.11
   N2-Acetyl-L-ornithine + 2-Oxoglutarate ⇌ N-Acetyl-L-glutamate 5-semialdehyde + L-Glutamate  (cytosol)
   Genes: WP_091309623.1

12. N-acetylornithine deacetylase
   N-Acetyl-L-glutamate 5-semialdehyde + H2O → Acetate + L-Glutamate 5-semialdehyde  (cytosol)
   Genes: WP_091321193.1

13. L-glutamate 5-semialdehyde dehydratase (spontaneous)
   L-Glutamate 5-semialdehyde → 1-Pyrroline-5-carboxylate + H+ + H2O  (cytosol)
   Genes: none (spontaneous)

14. Pyrroline-5-carboxylate reductase, EC 1.5.1.2
   1-Pyrroline-5-carboxylate + 2 H+ + Nicotinamide adenine dinucleotide phosphate - reduced → Nicotinamide adenine dinucleotide phosphate + L-Proline  (cytosol)
   Genes: proC

15. Pyrroline-5-carboxylate reductase(nadh), EC 1.5.99.8
   1-Pyrroline-5-carboxylate + 2 H+ + Nicotinamide adenine dinucleotide - reduced → Nicotinamide adenine dinucleotide + L-Proline  (cytosol)
   Genes: proC

16. Glutamate 5-kinase, EC 2.7.2.11
   ATP + L-Glutamate → ADP + L-Glutamate 5-phosphate  (cytosol)
   Genes: WP_091317786.1

17. Glutamate-5-semialdehyde dehydrogenase, EC 1.2.1.41
   L-Glutamate 5-phosphate + H+ + Nicotinamide adenine dinucleotide phosphate - reduced → L-Glutamate 5-semialdehyde + Nicotinamide adenine dinucleotide phosphate + Phosphate  (cytosol)
   Genes: WP_091317784.1

18. Glutamate 5 semialdehyde dehydrogenase, EC 1.2.1.41
   L-Glutamate 5-phosphate + H+ + Nicotinamide adenine dinucleotide - reduced → L-Glutamate 5-semialdehyde + Nicotinamide adenine dinucleotide + Phosphate  (cytosol)
   Genes: WP_091317784.1

19. 2-keto-4-methylthiobutyrate transamination, EC 2.6.1.5, 2.6.1.57
   L-Glutamate + 2-keto-4-methylthiobutyrate → 2-Oxoglutarate + L-Methionine  (cytosol)
   Genes: WP_091307470.1

20. 4-aminobutyrate transaminase, EC 2.6.1.19
   4-Aminobutanoate + 2-Oxoglutarate → L-Glutamate + Succinic semialdehyde  (cytosol)
   Genes: WP_091313575.1

21. Succinate-semialdehyde dehydrogenase (NAD), EC 1.2.1.24
   H2O + Nicotinamide adenine dinucleotide + Succinic semialdehyde → 2 H+ + Nicotinamide adenine dinucleotide - reduced + Succinate  (cytosol)
   Genes: WP_091310157.1 or WP_091313568.1 or (WP_091310292.1 and WP_091318789.1)

22. Succinate-semialdehyde dehydrogenase (NADP), EC 1.2.1.79
   H2O + Nicotinamide adenine dinucleotide phosphate + Succinic semialdehyde → 2 H+ + Nicotinamide adenine dinucleotide phosphate - reduced + Succinate  (cytosol)
   Genes: WP_091309929.1 or WP_091310157.1 or WP_091310292.1 or WP_091313568.1 or WP_091318789.1 or (WP_091310292.1 and WP_091318789.1)

23. Ornithine transaminase, EC 2.6.1.13
   2-Oxoglutarate + Ornithine → L-Glutamate + L-Glutamate 5-semialdehyde  (cytosol)
   Genes: WP_091322294.1

24. Putrescine Transaminase, EC 2.6.1.82
   2-Oxoglutarate + Putrescine → 4-Aminobutanal + L-Glutamate  (cytosol)

25. Aminobutyraldehyde dehydrogenase, EC 1.2.1.3
   4-Aminobutanal + H2O + Nicotinamide adenine dinucleotide → 4-Aminobutanoate + 2 H+ + Nicotinamide adenine dinucleotide - reduced  (cytosol)
   Genes: WP_091313571.1 or WP_091314151.1

26. Adenosylmethionine decarboxylase, EC 4.1.1.50
   S-Adenosyl-L-methionine + H+ → S-Adenosylmethioninamine + CO2  (cytosol)

27. Spermidine synthase, EC 2.5.1.16
   S-Adenosylmethioninamine + Putrescine → 5-Methylthioadenosine + H+ + Spermidine  (cytosol)
   Genes: WP_091315899.1

28. 5  methylthioadenosine phosphorylase, EC 2.4.2.28
   5-Methylthioadenosine + Phosphate → Adenine + 5-Methylthio-5-deoxy-D-ribose 1-phosphate  (cytosol)
   Genes: WP_091313462.1

29. 5-methylthioribose-1-phosphate isomerase, EC 5.3.1.23
   5-Methylthio-5-deoxy-D-ribose 1-phosphate ⇌ 5-Methylthio-5-deoxy-D-ribulose 1-phosphate  (cytosol)

30. 5-Methylthio-5-deoxy-D-ribulose 1-phosphate dehydratase, EC 4.2.1.109
   5-Methylthio-5-deoxy-D-ribulose 1-phosphate → H2O + 2,3-diketo-5-methylthio-1-phosphopentane  (cytosol)

31. 2,3-diketo-5-methylthio-1-phosphopentane degradation reaction
   3 H2O + 2 Nicotinamide adenine dinucleotide + 2,3-diketo-5-methylthio-1-phosphopentane → Formate + 4 H+ + 2 Nicotinamide adenine dinucleotide - reduced + Phosphate + 2-keto-4-methylthiobutyrate  (cytosol)

32. Glutathionylspermidine synthetase, EC 6.3.1.8, 6.3.1.9
   ATP + Reduced glutathione + Spermidine → ADP + Glutathionylspermidine + H+ + Phosphate  (cytosol)
   Genes: WP_091317588.1

33. Glutathionylspermidine amidase, EC 3.5.1.-, 3.5.1.78
   Glutathionylspermidine + H2O → Reduced glutathione + Spermidine  (cytosol)
   Genes: WP_091317588.1

34. Agmatinase, EC 3.5.3.11
   Agmatine + H2O → Putrescine + Urea  (cytosol)
   Genes: WP_091313622.1

35. Aminopeptidase (pro-gly)
   H2O + L-Prolinylglycine → Glycine + L-Proline  (cytosol)
   Genes: WP_091314573.1 or WP_091319995.1

36. Carbamoyl-phosphate synthase (glutamine-hydrolysing), EC 6.3.5.5
   2 ATP + L-Glutamine + H2O + Bicarbonate → 2 ADP + Carbamoyl phosphate + L-Glutamate + 2 H+ + Phosphate  (cytosol)
   Genes: WP_091309749.1 or WP_091309753.1

Genes: WP_091313575.1, WP_091313571.1, WP_091314151.1, WP_091309627.1, WP_091309630.1, WP_091313891.1, WP_091321193.1, WP_091309623.1, WP_091313622.1, WP_091309634.1, WP_091314573.1, WP_091319995.1, WP_091309610.1, WP_091309613.1, WP_091309749.1, WP_091309753.1, WP_091317784.1, WP_091317786.1, WP_091317588.1, WP_091313462.1, WP_091309621.1, WP_091321111.1, WP_091312082.1, WP_091322294.1, WP_091313482.1, WP_091317380.1, proC, WP_091317591.1, WP_091315899.1, WP_091310157.1, WP_091313568.1, WP_091310292.1, WP_091318789.1, WP_091309929.1, WP_091307470.1